Organism: Brugia pahangi. Proteins placed by automatic annotation (unreviewed entries).

Member: heparosan-N-sulfate-glucuronate 5-epimerase (EC 5.1.3.17). Genes: BPAG_LOCUS4044 (A0A0N4T793)
  [heparosan-N-sulfate](n) = [heparan-N-sulfate](n) [RHEA:20197]
Other members. Genes: BPAG_LOCUS11531 (A0A0N4TSA3)

Pathway: heparin biosynthesis (glycan metabolism) in Brugia pahangi.
